arachidonate biosynthesis IV (8-detaturase, lower eukaryotes)

Organism: Chromochloris zofingiensis
Source: CzofingiensisCyc enzyme list, placed on PMN pathways by enzyme name (computationally predicted pathway/genome database)

Identifier: PWY-7601
Pathway class: Arachidonate Biosynthesis
Evidence in the reference record: computational

Summary (from the reference record of this pathway):
Summary from MetaCyc:

General Background

Long-chain polyunsaturated fatty acids (PUFAs) are fatty acid that have 13 or more carbon atoms and contain more than one double bond in their backbone. Mammals require PUFAs, and most can convert certain PUFAs to other forms, but all mammals depend on certain PUFAs in their diet. Those are called essential fatty acids, and are classified as either ω3 or ω6 fatty acids, depending on the distance of the last double bond from the end of the molecule.

PUFAs are not commonly found in higher plants, which typically produce saturated and mono-unsaturated long chain fatty acids as common constituents of their lipids. They are produced by many algae, lower ukaryotes, mosses and ferns, where they are found in all major glycerol lipids and represent major constituents of membranes [PMID 16728405]. They are also produced by some marine bacteria that are adapted to cold temperatures and high pressure.

Arachidonate (arachidonic acid) is a polyunsaturated ω-6 fatty acid with a 20-carbon chain and four cis-double bonds. It is produced de novo at high levels by mosses, by some lower eukaryotes (e.g. Euglena), and by some marine bacteria adapted to low temperatures and high pressures.

About this Pathway

The most common arachidonate synthesis pathway is the 6-desaturase/Δ6-elongase pathway, in which linoleate is first desaturated by a 6-desaturase to yield γ-linolenate, followed by a Δ6-elongation to produce di-homo-γ-linolenate and a second desaturation by a 5-desaturase to form arachidonate (see for example arachidonate biosynthesis I (6-desaturase, lower eukaryotes)). However, some of the organisms that produce arachidonate lack a 6-desaturase and utilize an alternative pathway that includes a Δ9 elongase and an 8-desaturase, as described in this pathway [PMID 10328826].

The Δ8 pathway has been described in the ciliated protozoan Tetrahymena pyriformis [PMID 5961271], in the soil amoebae Acanthamoeba sp. [PMID 4309952], in euglenoid species [PMID 14216427] and in the microalga Rebecca salina [PMID 17291553]. Interestingly, it has also been described in rat and human testis ([PMID 588579, 459715], but not in healthy breast tissue or brain.

See also icosapentaenoate biosynthesis V (8-desaturase, lower eukaryotes).

Steps:
1. malonyl-CoA + linoleoyl-CoA + H+ => (11Z,14Z)-3-oxoicosadienoyl-CoA + CO2 + coenzyme A (EC 2.3.1.199; RXN-16094)
   no enzyme is linked to this step in the database
2. (11Z,14Z)-3-oxoicosadienoyl-CoA + NADPH + H+ => (3R)-hydroxy-(11Z,14Z)-icosa-11,14-dienoyl-CoA + NADP+ (EC 1.1.1.330; RXN-16095)
   no enzyme is linked to this step in the database
3. (3R)-hydroxy-(11Z,14Z)-icosa-11,14-dienoyl-CoA => (2E, 11Z,14Z)-icosa-2,11,14-trienoyl-CoA + H2O (EC 4.2.1.134; RXN-16096)
   no enzyme is linked to this step in the database
4. (2E, 11Z,14Z)-icosa-2,11,14-trienoyl-CoA + NADPH + H+ => (11Z,14Z)-icosa-11,14-dienoyl-CoA + NADP+ (EC 1.3.1.93; RXN-16097)
   no enzyme is linked to this step in the database
5. (11Z,14Z)-icosa-11,14-dienoyl-CoA + a glycerolipid => a [glycerolipid]-(11Z,14Z)-icosa-11,14-dienoate + coenzyme A (EC 2.3.1; RXN-16098)
   no enzyme is linked to this step in the database
6. a [glycerolipid]-(11Z,14Z)-icosa-11,14-dienoate + dioxygen + 2 ferrocytochrome b5 + 2 H+ => a [glycerolipid]-di-homo-γ-linolenate + 2 H2O + 2 ferricytochrome b5 (EC 1.14.19.4; RXN-16099)
   enzyme: icosadienoyl-lipid 8-desaturase, encoded by Cz08g26040
7. a [glycerolipid]-di-homo-γ-linolenate + 2 ferrocytochrome b5 + dioxygen + 2 H+ => a [glycerolipid]-arachidonate + 2 ferricytochrome b5 + 2 H2O (EC 1.14.19.30; RXN-8346)
   no enzyme is linked to this step in the database

Genes (1): Cz08g26040
